Cysteine and methionine metabolism - Methanosphaera stadtmanae
KEGG pathway mst00270
Organism: Methanosphaera stadtmanae (Prokaryotes > Archaea > Methanobacteriota > Methanosphaera)
Projected from a reference pathway through KEGG orthologs, so not all of it need apply to this organism.
Class: Metabolism > Amino acid metabolism

Cysteine and methionine are sulfur-containing amino acids. Cysteine is synthesized from serine through different pathways in different organism groups. In bacteria and plants, cysteine is converted from serine (via acetylserine) by transfer of hydrogen sulfide. In animals, methionine-derived homocysteine is used as sulfur source and its condensation product with serine (cystathionine) is converted to cysteine. Cysteine is metabolized to pyruvate in multiple routes. Methionine is an essential amino acid, which animals cannot synthesize. In bacteria and plants, methionine is synthesized from aspartate. S-Adenosylmethionine (SAM), synthesized from methionine and ATP, is a methyl group donor in many important transfer reactions including DNA methylation for regulation of gene expression. SAM may also be used to regenerate methionine in the methionine salvage pathway.

Cysteine biosynthesis, serine => cysteine (module M00021, complete in this genome)
1) L-Serine <=> O-Acetyl-L-serine. L-Serine + Acetyl-CoA <=> O-Acetyl-L-serine + CoA (R00586, EC 2.3.1.30). Catalysed by serine O-acetyltransferase: Msp_0450.
2) O-Acetyl-L-serine + Hydrogen sulfide => L-Cysteine. O-Acetyl-L-serine + Hydrogen sulfide <=> L-Cysteine + Acetate (R00897, EC 2.5.1.47). Catalysed by cysteine synthase: Msp_0449.

Methionine biosynthesis, aspartate => homoserine => methionine (module M00017, partly present)
1) L-Aspartate => 4-Phospho-L-aspartate. ATP + L-Aspartate <=> ADP + 4-Phospho-L-aspartate (R00480, EC 2.7.2.4). Catalysed by aspartate kinase: Msp_0107.
2) 4-Phospho-L-aspartate => L-Aspartate 4-semialdehyde. L-Aspartate 4-semialdehyde + Orthophosphate + NADP+ <=> 4-Phospho-L-aspartate + NADPH + H+ (R02291, EC 1.2.1.11). Catalysed by aspartate-semialdehyde dehydrogenase: asd (Msp_0110).
3) L-Aspartate 4-semialdehyde <=> L-Homoserine. L-Homoserine + NAD+ <=> L-Aspartate 4-semialdehyde + NADH + H+ (R01773, EC 1.1.1.3). Catalysed by homoserine dehydrogenase: Msp_0487. Alternatively: L-Homoserine + NADP+ <=> L-Aspartate 4-semialdehyde + NADPH + H+ (R01775, EC 1.1.1.3). Catalysed by homoserine dehydrogenase: Msp_0487.
4) L-Homoserine <=> O-Succinyl-L-homoserine. Succinyl-CoA + L-Homoserine <=> CoA + O-Succinyl-L-homoserine (R01777, EC 2.3.1.46). Catalysed by homoserine O-acetyltransferase/O-succinyltransferase: Msp_1526, metX (Msp_0676).
5) O-Succinyl-L-homoserine => L-Cystathionine. Reaction R03260. No gene is listed for this step.
6) From the product of step 3: L-Homoserine => O-Phospho-L-homoserine. Reaction R01771. No gene is listed for this step.
7) O-Phospho-L-homoserine => L-Cystathionine. Reaction R13363. No gene is listed for this step.
8) L-Cystathionine => L-Homocysteine. Reaction R01286. No gene is listed for this step.
9) L-Homocysteine => L-Methionine. 5-Methyltetrahydropteroyltri-L-glutamate + L-Homocysteine <=> Tetrahydropteroyltri-L-glutamate + L-Methionine (R04405, EC 2.1.1.14). Catalysed by 5-methyltetrahydropteroyltriglutamate--homocysteine methyltransferase: metE (Msp_1236).

Further reactions
- L-Methionine => S-Adenosyl-L-methionine. Orthophosphate + Diphosphate + S-Adenosyl-L-methionine <=> ATP + L-Methionine + H2O (R00177, EC 2.5.1.6). Catalysed by S-adenosylmethionine synthetase: mat (Msp_1470).
- S-Methyl-5-thio-D-ribose 1-phosphate <=> S-Methyl-5-thio-D-ribulose 1-phosphate (R04420, EC 5.3.1.23). Catalysed by methylthioribose-1-phosphate isomerase: Msp_1023.
- Methanethiol => L-Methionine. O-Acetyl-L-homoserine + Methanethiol <=> L-Methionine + Acetate (R00651, EC 2.5.1.49). Catalysed by O-acetylhomoserine (thiol)-lyase: Msp_0677.
- 5'-Methylthioadenosine => 5'-S-Methyl-5'-thioinosine. 5'-Methylthioadenosine + H2O <=> 5'-S-Methyl-5'-thioinosine + Ammonia (R09660, EC 3.5.4.31). Catalysed by 5-methylthioadenosine/S-adenosylhomocysteine deaminase: Msp_0200.
- 5'-S-Methyl-5'-thioinosine => S-Methyl-5-thio-D-ribose 1-phosphate. 5'-S-Methyl-5'-thioinosine + Orthophosphate <=> Hypoxanthine + S-Methyl-5-thio-D-ribose 1-phosphate (R09668, EC 2.4.2.44). Catalysed by 5'-methylthioinosine phosphorylase: Msp_0642.
- L-Homocysteine => S-Inosyl-L-homocysteine. S-Inosyl-L-homocysteine + H2O <=> Inosine + L-Homocysteine (R12588, EC 3.13.1.9). Catalysed by S-inosyl-L-homocysteine hydrolase: ahcY (Msp_1085).
- S-Inosyl-L-homocysteine => S-Adenosyl-L-homocysteine. S-Adenosyl-L-homocysteine + H2O <=> S-Inosyl-L-homocysteine + Ammonia (R00193, EC 3.5.4.28). Catalysed by 5-methylthioadenosine/S-adenosylhomocysteine deaminase: Msp_0200.
- L-Homoserine => O-Acetyl-L-homoserine. Acetyl-CoA + L-Homoserine <=> CoA + O-Acetyl-L-homoserine (R01776, EC 2.3.1.31). Catalysed by homoserine O-acetyltransferase/O-succinyltransferase: Msp_1526, metX.
- O-Acetyl-L-homoserine => L-Homocysteine. O-Acetyl-L-homoserine + Hydrogen sulfide <=> L-Homocysteine + Acetate (R01287, EC 2.5.1.49). Catalysed by O-acetylhomoserine (thiol)-lyase: Msp_0677.
- O-Acetyl-L-homoserine => L-Homocysteine. O-Acetyl-L-homoserine + Thiosulfate + Thioredoxin + H+ <=> L-Homocysteine + Sulfite + Thioredoxin disulfide + Acetate (R02026). Catalysed by O-acetylhomoserine (thiol)-lyase: Msp_0677.
- 2-Oxobutanoate <=> (S)-2-Aminobutanoate. (S)-2-Aminobutanoate + 2-Oxoglutarate <=> 2-Oxobutanoate + L-Glutamate (R10991, EC 2.6.1.42). Catalysed by branched-chain amino acid aminotransferase: ilvE (Msp_0015).
- (S)-2-Aminobutanoate => gamma-L-Glutamyl-L-2-aminobutyrate. ATP + L-Glutamate + (S)-2-Aminobutanoate <=> ADP + Orthophosphate + gamma-L-Glutamyl-L-2-aminobutyrate (R10993, EC 6.3.2.2). Catalysed by glutamate---cysteine ligase: gshA (Msp_0528), Msp_0837.
- 3-Sulfino-L-alanine => 3-Sulfinylpyruvate. 3-Sulfino-L-alanine + 2-Oxoglutarate <=> 3-Sulfinylpyruvate + L-Glutamate (R02619, EC 2.6.1.1). Catalysed by aspartate aminotransferase: Msp_0510.
- L-Cysteine <=> Mercaptopyruvate. L-Cysteine + 2-Oxoglutarate <=> Mercaptopyruvate + Glutamate (R00896, EC 2.6.1.1). Catalysed by aspartate aminotransferase: Msp_0510.
- L-Cysteate <=> 3-Sulfopyruvate. L-Cysteate + 2-Oxoglutarate <=> 3-Sulfopyruvate + L-Glutamate (R02433, EC 2.6.1.1). Catalysed by aspartate aminotransferase: Msp_0510.
- 3-Phosphonooxypyruvate <=> 3-Phospho-D-glycerate. 3-Phospho-D-glycerate + NAD+ <=> 3-Phosphonooxypyruvate + NADH + H+ (R01513, EC 1.1.1.95). Catalysed by D-3-phosphoglycerate dehydrogenase / 2-oxoglutarate reductase: serA (Msp_1145).
- O-Phospho-L-serine => L-Cysteine. O-Phospho-L-serine + Hydrogen sulfide <=> L-Cysteine + Orthophosphate (R07274, EC 2.5.1.47). Catalysed by cysteine synthase: Msp_0449.
- (2R)-3-Sulfolactate <=> 3-Sulfopyruvate. (2R)-3-Sulfolactate + NAD+ <=> 3-Sulfopyruvate + NADH + H+ (R07136, EC 1.1.1.37). Catalysed by malate dehydrogenase: Msp_0672.

Compounds on the reference map, across all species
S-Adenosyl-L-methionine; S-Adenosyl-L-homocysteine; Pyruvate; L-Alanine; L-Aspartate; Glutathione; Sulfate; L-Serine; L-Methionine; Sulfite; L-Cysteine; 2-Oxobutanoate; L-Homocysteine; 5'-Methylthioadenosine; 3-Phospho-D-glycerate; L-Homoserine; Hydrogen sulfide; Methanethiol; L-Aspartate 4-semialdehyde; L-Cystine; L-Cysteate; 3-Sulfino-L-alanine; D-Cysteine; Mercaptopyruvate; O-Acetyl-L-serine; O-Phospho-L-serine; O-Acetyl-L-homoserine; O-Succinyl-L-homoserine; S-Adenosylmethioninamine; 4-Methylthio-2-oxobutanoic acid; 1-Aminocyclopropane-1-carboxylate; L-Homocystine; Thiocysteine; Dehydroalanine; L-Cystathionine; (S)-2-Aminobutanoate; L-Methionine S-oxide; 4-Phospho-L-aspartate; 5-Methylthio-D-ribose; N-Formylmethionine; 3-Phosphonooxypyruvate; S-Inosyl-L-homocysteine; S-Ribosyl-L-homocysteine; S-Methyl-5-thio-D-ribose 1-phosphate; S-Methyl-5-thio-D-ribulose 1-phosphate; Nicotianamine; Aminoacyl-L-methionine; S-Glutathionyl-L-cysteine; 3-Sulfinylpyruvate; 3-Sulfopyruvate; 3-Mercaptolactate; S-Sulfo-L-cysteine; Ethylene; 3-(Methylthio)propanoate; Sulfur dioxide; 1-Deoxy-D-xylulose 5-phosphate; HSO3-; (S)-3-Sulfolactate; (2R)-3-Sulfolactate; 1,2-Dihydroxy-5-(methylthio)pent-1-en-3-one; 2,3-Diketo-5-methylthiopentyl-1-phosphate; 2-Hydroxy-3-keto-5-methylthiopentenyl-1-phosphate; N-Acyl-L-homoserine lactone; 5'-S-Methyl-5'-thioinosine; gamma-L-Glutamyl-L-2-aminobutyrate; Ophthalmate; S-Methyl-1-thio-D-xylulose 5-phosphate

Modules complete in this genome
- Cysteine biosynthesis, serine => cysteine (M00021)

Related pathways
- Glycolysis / Gluconeogenesis; Alanine, aspartate and glutamate metabolism; Glycine, serine and threonine metabolism; Valine, leucine and isoleucine biosynthesis; Pyruvate metabolism; Propanoate metabolism; Pantothenate and CoA biosynthesis; Terpenoid backbone biosynthesis; Sulfur metabolism
